MapMan bin: External stimuli response > pathogen > defense mechanisms > systemic acquired resistance (SAR) > regulatory protein (CBP60/SARD)
Species: Glycine max
Database: MapMan bin assignment (MapMan store resource 533)
Identifier: 26.9.3.1.3
Parent bin: External stimuli response > pathogen > defense mechanisms > systemic acquired resistance (SAR)

Genes assigned to this bin (19):
- LOC100775528 (calmodulin-binding protein 60 E)
- LOC100788183 (protein SAR DEFICIENT 1)
- LOC100790087 (calmodulin-binding protein 60 B)
- LOC100792405 (protein SAR DEFICIENT 1)
- LOC100793156 (calmodulin-binding protein 60 A)
- LOC100797598 (calmodulin-binding protein 60 B)
- LOC100798493 (calmodulin-binding protein 60 B)
- LOC100802257 (protein SAR DEFICIENT 1)
- LOC100802994 (calmodulin-binding protein 60 C)
- LOC100803029 (calmodulin-binding protein 60 B)
- LOC100803213 (protein SAR DEFICIENT 1)
- LOC100804548 (calmodulin-binding protein 60 A)
- LOC100805759 (calmodulin-binding protein 60 D)
- LOC100806393 (calmodulin-binding protein 60 B)
- LOC100806598 (calmodulin-binding protein 60 G)
- LOC100808358 (calmodulin-binding protein 60 E)
- LOC100812605 (calmodulin-binding protein 60 B)
- LOC100816427 (calmodulin-binding protein 60 D)
- LOC102664843 (calmodulin-binding protein 60 E)
